Organism: Microlunatus soli. Proteins placed by automatic annotation (unreviewed entries).

Sub-pathway: 2-oxobutanoate from pyruvate
Step 1 of 3: (R)-citramalate synthase (EC 2.3.3.21). Genes: SAMN04489812_5159 (A0A1H1ZDW1)
  pyruvate + acetyl-CoA + H2O = (3R)-citramalate + CoA + H(+) [RHEA:19045]

Sub-pathway: L-isoleucine from 2-oxobutanoate
Step 1 of 4: acetolactate synthase (EC 2.2.1.6). Genes: SAMN04489812_5150 (A0A1H1ZDG1), SAMN04489812_5151 (A0A1H1ZDX8)
  2 pyruvate + H(+) = (2S)-2-acetolactate + CO2 [RHEA:25249]
Step 2 of 4: ketol-acid reductoisomerase (NADP(+)) (EC 1.1.1.86); ketol-acid reductoisomerase [NAD(P)(+)] (EC 1.1.1.383). Genes: ilvC (SAMN04489812_5152, A0A1H1ZF06)
  (2R)-2,3-dihydroxy-3-methylbutanoate + NADP(+) = (2S)-2-acetolactate + NADPH + H(+) [RHEA:22068]
  (2R,3R)-2,3-dihydroxy-3-methylpentanoate + NADP(+) = (S)-2-ethyl-2-hydroxy-3-oxobutanoate + NADPH + H(+) [RHEA:13493]
Step 3 of 4: dihydroxy-acid dehydratase (EC 4.2.1.9). Genes: ilvD (SAMN04489812_5134, A0A1H1ZCJ3)
  (2R)-2,3-dihydroxy-3-methylbutanoate = 3-methyl-2-oxobutanoate + H2O [RHEA:24809]
  (2R,3R)-2,3-dihydroxy-3-methylpentanoate = (S)-3-methyl-2-oxopentanoate + H2O [RHEA:27694]
Step 3 of 4: dihydroxy-acid dehydratase (EC 4.2.1.9). Genes: ilvD (SAMN04489812_1318, A0A1H1QMB5)
  (2R,3R)-2,3-dihydroxy-3-methylpentanoate = (S)-3-methyl-2-oxopentanoate + H2O [RHEA:27694]
  (2R)-2,3-dihydroxy-3-methylbutanoate = 3-methyl-2-oxobutanoate + H2O [RHEA:24809]
Step 4 of 4: branched-chain-amino-acid transaminase (EC 2.6.1.42). Genes: SAMN04489812_5157 (A0A1H1ZDK8)
  L-leucine + 2-oxoglutarate = 4-methyl-2-oxopentanoate + L-glutamate [RHEA:18321]
  L-valine + 2-oxoglutarate = 3-methyl-2-oxobutanoate + L-glutamate [RHEA:24813]
  L-isoleucine + 2-oxoglutarate = (S)-3-methyl-2-oxopentanoate + L-glutamate [RHEA:24801]
Step 4 of 4: branched-chain-amino-acid transaminase (EC 2.6.1.42). Genes: SAMN04489812_2967 (A0A1H1UXC8)
  L-valine + 2-oxoglutarate = 3-methyl-2-oxobutanoate + L-glutamate [RHEA:24813]
  L-leucine + 2-oxoglutarate = 4-methyl-2-oxopentanoate + L-glutamate [RHEA:18321]
  L-isoleucine + 2-oxoglutarate = (S)-3-methyl-2-oxopentanoate + L-glutamate [RHEA:24801]

Pathway: L-isoleucine biosynthesis (amino-acid biosynthesis) in Microlunatus soli.
